Pathway: Lysine degradation - Streptomyces fagopyri
KEGG pathway sfy00310
Organism: Streptomyces fagopyri (Prokaryotes > Bacteria > Actinomycetota > Streptomyces)
The steps and any description are KEGG's general ones. This genome's genes are matched to them by orthology.
Only part of this genome's gene assignments is listed here.
Class: Metabolism > Amino acid metabolism

Reactions
5-Aminopentanoate <=> 5-Oxopentanoate. 5-Aminopentanoate + 2-Oxoglutarate <=> 5-Oxopentanoate + L-Glutamate (R02274, EC 2.6.1.48). Catalysed by 4-aminobutyrate aminotransferase / (S)-3-amino-2-methylpropionate transaminase / 5-aminovalerate transaminase: gabT (GFH48_12415).
5-Oxopentanoate <=> Glutarate. 5-Oxopentanoate + NAD+ + H2O <=> Glutarate + NADH + H+ (R02401, EC 1.2.1.20). Catalysed by succinate-semialdehyde dehydrogenase / glutarate-semialdehyde dehydrogenase: GFH48_02285, GFH48_17075, GFH48_34435.
(S)-2-Hydroxyglutarate => 2-Oxoglutarate. (S)-2-Hydroxyglutarate + Quinone <=> 2-Oxoglutarate + Hydroquinone (R12217, EC 1.1.5.13). Catalysed by (S)-2-hydroxyglutarate dehydrogenase: lhgO (GFH48_21695).
Glutaryl-CoA => Crotonoyl-CoA. Glutaryl-CoA + Electron-transferring flavoprotein <=> Crotonoyl-CoA + Reduced electron-transferring flavoprotein + CO2 (R02488, EC 1.3.8.6). Catalysed by glutaryl-CoA dehydrogenase: GFH48_31500.
Crotonoyl-CoA => (S)-3-Hydroxybutanoyl-CoA. (S)-3-Hydroxybutanoyl-CoA <=> Crotonoyl-CoA + H2O (R03026, EC 4.2.1.17). Catalysed by enoyl-CoA hydratase: GFH48_13675; 3-hydroxyacyl-CoA dehydrogenase / enoyl-CoA hydratase / 3-hydroxybutyryl-CoA epimerase: GFH48_08250.
(S)-3-Hydroxybutanoyl-CoA <=> Acetoacetyl-CoA. (S)-3-Hydroxybutanoyl-CoA + NAD+ <=> Acetoacetyl-CoA + NADH + H+ (R01975, EC 1.1.1.35). Catalysed by 3-hydroxyacyl-CoA dehydrogenase / enoyl-CoA hydratase / 3-hydroxybutyryl-CoA epimerase: GFH48_08250.
Acetoacetyl-CoA => Acetyl-CoA. 2 Acetyl-CoA <=> CoA + Acetoacetyl-CoA (R00238, EC 2.3.1.9). Catalysed by acetyl-CoA C-acetyltransferase: GFH48_04700, GFH48_08255, GFH48_13970, GFH48_24095, GFH48_28200, GFH48_29865, GFH48_37085.
Enzyme N6-(dihydrolipoyl)lysine => Enzyme N6-(lipoyl)lysine. Enzyme N6-(dihydrolipoyl)lysine + NAD+ <=> Enzyme N6-(lipoyl)lysine + NADH + H+ (R07618, EC 1.8.1.4). Catalysed by dihydrolipoyl dehydrogenase: lpdA (GFH48_05975), lpdA (GFH48_29050).
4-Trimethylammoniobutanal => 4-Trimethylammoniobutanoate. 4-Trimethylammoniobutanal + NAD+ + H2O <=> 4-Trimethylammoniobutanoate + NADH + H+ (R03283, EC 1.2.1.3). Catalysed by aldehyde dehydrogenase (NAD+): GFH48_04640, GFH48_16330, GFH48_18780, GFH48_28260, GFH48_31770, GFH48_34730, GFH48_37430.
